# Protein modification > phosphorylation > TKL protein kinase superfamily > protein kinase (L-lectin)

Organism: Salvia bowleyana
Source: MapMan bin assignment (PLAZA 5.0)

Genes assigned to this bin (22):
SalBow1G0725 SalBow3G1490 SalBow4G0272 SalBow4G0964 SalBow4G3272 SalBow5G1423 SalBow5G2365 SalBow5G2445 SalBow5G4994 SalBow5G5071 SalBow6G0109 SalBow6G0230 SalBow6G0283 SalBow6G1048 SalBow6G1816 SalBow6G3111 SalBow6G7022 SalBow7G0466 SalBow7G0467 SalBow7G1449 SalBow7G2077 SalBow7G4703

Identifier: 18.4.1.19
Parent bin: Protein modification > phosphorylation > TKL protein kinase superfamily
